Fatty acid biosynthesis in Pimelobacter simplex

Class: Lipid metabolism. Proteins placed by automatic annotation (unreviewed entries).

Member: beta-ketoacyl-[acyl-carrier-protein] synthase III (EC 2.3.1.180). Genes: fabH (KR76_18730, A0A0A1DP21)
  malonyl-[ACP] + acetyl-CoA + H(+) = 3-oxobutanoyl-[ACP] + CO2 + CoA [RHEA:12080]
Member: beta-ketoacyl-[acyl-carrier-protein] synthase I (EC 2.3.1.41); beta-ketoacyl-[acyl-carrier-protein] synthase II (EC 2.3.1.179). Genes: KR76_18740 (A0A0A1DSC0)
  a fatty acyl-[ACP] + malonyl-[ACP] + H(+) = a 3-oxoacyl-[ACP] + holo-[ACP] + CO2 [RHEA:22836]
  (9Z)-hexadecenoyl-[ACP] + malonyl-[ACP] + H(+) = 3-oxo-(11Z)-octadecenoyl-[ACP] + holo-[ACP] + CO2 [RHEA:55040]
Other members. Genes: acpP (KR76_18735, A0A0A1DLR4)
